Organism: Genlisea aurea
Source: PlantRegMap
Method: promoter scan with the factor's binding motif, no further support

Genes with the motif in their promoter (521):
M569_04513, M569_15510, M569_03914, M569_05393, M569_17358, M569_15009, M569_11057, M569_11660, M569_01065, M569_14808, M569_05892, M569_11353, M569_06867, M569_15019, M569_11549, M569_11077, M569_12927, M569_08067, M569_05115, M569_07043, M569_04746, M569_04103, M569_02273, M569_13501, M569_09898,
M569_08224, M569_17715, M569_08501, M569_00053, M569_01568, M569_05761, M569_05759, M569_07688, M569_07902, M569_15552, M569_01630, M569_09627, M569_07219, M569_06911, M569_08248, M569_16851, M569_02810, M569_12528, M569_16564, M569_16114, M569_08060, M569_11558, M569_02927, M569_15210, M569_04730,
M569_11327, M569_01876, M569_04637, M569_09117, M569_07675, M569_14262, M569_01425, M569_14325, M569_05681, M569_01479, M569_04796, M569_15524, M569_13481, M569_02228, M569_12701, M569_16965, M569_10344, M569_06177, M569_12432, M569_12785, M569_13253, M569_13166, M569_11187, M569_10322, M569_07486,
M569_12611, M569_03513, M569_13500, M569_15580, M569_03547, M569_06723, M569_04890, M569_01236, M569_03675, M569_07810, M569_00220, M569_16503, M569_10316, M569_07953, M569_04003, M569_06334, M569_14832, M569_08987, M569_03521, M569_01046, M569_10708, M569_01091, M569_06772, M569_09216, M569_08738,
M569_05387, M569_13026, M569_15505, M569_17739, M569_13547, M569_14247, M569_00397, M569_14560, M569_08548, M569_10566, M569_15664, M569_06647, M569_13152, M569_17586, M569_14964, M569_04859, M569_09731, M569_08821, M569_01275, M569_16979, M569_02521, M569_02448, M569_10982, M569_09128, M569_07693,
M569_16121, M569_07350, M569_06835, M569_01029, M569_04352, M569_01926, M569_12315, M569_00533, M569_13314, M569_11818, M569_14749, M569_00448, M569_05509, M569_09023, M569_17654, M569_10632, M569_01108, M569_05828, M569_08209, M569_15249, M569_16361, M569_14083, M569_00534, M569_00551, M569_00846,
M569_15950, M569_12294, M569_08170, M569_06530, M569_15595, M569_00796, M569_02808, M569_13800, M569_07386, M569_01006, M569_03773, M569_05951, M569_11739, M569_13407, M569_12882, M569_11189, M569_00720, M569_15833, M569_17464, M569_13927, M569_17020, M569_06299, M569_03103, M569_06981, M569_10896,
M569_17714, M569_11979, M569_14418, M569_06284, M569_09599, M569_15581, M569_02078, M569_12600, M569_01196, M569_13703, M569_08621, M569_01107, M569_15333, M569_15935, M569_15905, M569_10799, M569_16403, M569_14272, M569_06438, M569_10435, M569_02226, M569_02209, M569_08086, M569_12110, M569_15836,
M569_05792, M569_13121, M569_08431, M569_15263, M569_15081, M569_01153, M569_12901, M569_13223, M569_09664, M569_14064, M569_07122, M569_01862, M569_14151, M569_04158, M569_16455, M569_15888, M569_05248, M569_13544, M569_11281, M569_06475, M569_01414, M569_05772, M569_07056, M569_10203, M569_05688,
M569_14082, M569_11548, M569_11236, M569_04314, M569_07869, M569_08896, M569_07541, M569_01730, M569_04980, M569_05824, M569_07666, M569_01936, M569_00076, M569_04004, M569_01713, M569_11094, M569_11184, M569_00747, M569_03775, M569_06155, M569_16954, M569_01598, M569_10614, M569_13184, M569_14694,
M569_11664, M569_10848, M569_00238, M569_03135, M569_05197, M569_08645, M569_07575, M569_01203, M569_07360, M569_06086, M569_08558, M569_07832, M569_01140, M569_05754, M569_06168, M569_02227, M569_16024, M569_02275, M569_15002, M569_04932, M569_16819, M569_04765, M569_08361, M569_11738, M569_07051,
M569_04222, M569_06724, M569_13200, M569_06611, M569_08340, M569_13486, M569_06048, M569_04915, M569_15720, M569_07521, M569_15433, M569_07871, M569_08691, M569_12374, M569_10717, M569_06593, M569_15282, M569_15164, M569_16208, M569_07452, M569_06073, M569_07455, M569_00954, M569_09840, M569_02243,
M569_15542, M569_04079, M569_07920, M569_04989, M569_11503, M569_10805, M569_00586, M569_15768, M569_09489, M569_12887, M569_01913, M569_00619, M569_10779, M569_04862, M569_09118, M569_06370, M569_02136, M569_10590, M569_03732, M569_08092, M569_09130, M569_01979, M569_08062, M569_15982, M569_00493,
M569_09877, M569_11780, M569_15792, M569_01386, M569_16219, M569_13746, M569_07679, M569_09113, M569_03185, M569_15821, M569_12031, M569_03911, M569_12371, M569_00012, M569_14958, M569_10244, M569_02941, M569_14133, M569_00492, M569_13764, M569_05796, M569_09426, M569_09175, M569_04409, M569_04108,
M569_09718, M569_01766, M569_08702, M569_07379, M569_05395, M569_14991, M569_15014, M569_01993, M569_15939, M569_11398, M569_07673, M569_15619, M569_10657, M569_13110, M569_10878, M569_05484, M569_15567, M569_04925, M569_10526, M569_00337, M569_03220, M569_15411, M569_03935, M569_12020, M569_09418,
M569_05976, M569_01887, M569_02928, M569_15667, M569_15259, M569_09211, M569_13600, M569_01888, M569_07443, M569_17337, M569_01286, M569_04562, M569_06135, M569_10416, M569_06532, M569_14439, M569_02229, M569_07947, M569_08042, M569_06432, M569_17652, M569_00668, M569_03772, M569_17264, M569_07904,
M569_15951, M569_09564, M569_04037, M569_02707, M569_04603, M569_01274, M569_00080, M569_06991, M569_16143, M569_01249, M569_13072, M569_05698, M569_06492, M569_05466, M569_02108, M569_05827, M569_12218, M569_01273, M569_11833, M569_12761, M569_02857, M569_05471, M569_01223, M569_11403, M569_10009,
M569_17553, M569_05639, M569_03641, M569_09854, M569_04748, M569_01881, M569_06599, M569_11368, M569_06882, M569_09010, M569_15879, M569_16764, M569_15196, M569_07064, M569_01423, M569_02296, M569_00344, M569_07025, M569_06364, M569_02413, M569_02814, M569_16652, M569_15940, M569_12184, M569_04204,
M569_03510, M569_08422, M569_10804, M569_02776, M569_01180, M569_06307, M569_11501, M569_09632, M569_04078, M569_03363, M569_13396, M569_02265, M569_01349, M569_08609, M569_13941, M569_17017, M569_06369, M569_16314, M569_02745, M569_16886, M569_07807, M569_16605, M569_04620, M569_01873, M569_12391,
M569_09775, M569_04351, M569_01953, M569_06902, M569_06619, M569_12136, M569_01529, M569_12060, M569_00563, M569_12384, M569_11504, M569_02811, M569_11106, M569_05415, M569_07835, M569_03427, M569_11566, M569_15537, M569_17688, M569_12947, M569_14805, M569_11342, M569_12884, M569_03086, M569_15245,
M569_10816, M569_17443, M569_01477, M569_15944, M569_14444, M569_14915, M569_04111, M569_07144, M569_10773, M569_02964, M569_15823, M569_12153, M569_09303, M569_14583, M569_07156, M569_02653, M569_04914, M569_04077, M569_16436, M569_13095, M569_04146

Regulon: M569_08452 targets
